Organism: Petunia axillaris
Source: MapMan bin assignment (PLAZA 5.0)

Genes assigned to this bin (3):
- Peaxi162Scf00110g01922
- Peaxi162Scf00757g00113
- Peaxi162Scf00789g00529

MapMan bin: RNA processing > pre-mRNA splicing > U2-type-intron-specific major spliceosome > U2 small nuclear ribonucleoprotein particle (snRNP) > U2AF pre-RNA splicing auxiliary factor heterodimer > small subunit U2AF1/U2AF35
Identifier: 16.2.1.2.11.1
Parent bin: RNA processing > pre-mRNA splicing > U2-type-intron-specific major spliceosome > U2 small nuclear ribonucleoprotein particle (snRNP) > U2AF pre-RNA splicing auxiliary factor heterodimer
